A KEGG organism pathway
Organism: Candidatus Sulfurimonas baltica (Prokaryotes > Bacteria > Campylobacterota > Sulfurimonas)
Genes are placed on KEGG's reference pathway by orthology. The organism may not use every step.

Reaction sequence 1
(1) L-Aspartate => 4-Phospho-L-aspartate. ATP + L-Aspartate <=> ADP + 4-Phospho-L-aspartate (R00480, EC 2.7.2.4). Catalysed by aspartate kinase: HUE88_10140.
(2) 4-Phospho-L-aspartate => L-Aspartate 4-semialdehyde. L-Aspartate 4-semialdehyde + Orthophosphate + NADP+ <=> 4-Phospho-L-aspartate + NADPH + H+ (R02291, EC 1.2.1.11). Catalysed by aspartate-semialdehyde dehydrogenase: HUE88_09325.
(3) L-Aspartate 4-semialdehyde => (2S,4S)-4-Hydroxy-2,3,4,5-tetrahydrodipicolinate. L-Aspartate 4-semialdehyde + Pyruvate <=> (2S,4S)-4-Hydroxy-2,3,4,5-tetrahydrodipicolinate + H2O (R10147, EC 4.3.3.7). Catalysed by 4-hydroxy-tetrahydrodipicolinate synthase: HUE88_04555.
(4) (2S,4S)-4-Hydroxy-2,3,4,5-tetrahydrodipicolinate => 2,3,4,5-Tetrahydrodipicolinate. 2,3,4,5-Tetrahydrodipicolinate + NAD+ + H2O <=> (2S,4S)-4-Hydroxy-2,3,4,5-tetrahydrodipicolinate + NADH + H+ (R04198, EC 1.17.1.8). Catalysed by 4-hydroxy-tetrahydrodipicolinate reductase: HUE88_12140. Alternatively: 2,3,4,5-Tetrahydrodipicolinate + NADP+ + H2O <=> (2S,4S)-4-Hydroxy-2,3,4,5-tetrahydrodipicolinate + NADPH + H+ (R04199, EC 1.17.1.8). Catalysed by 4-hydroxy-tetrahydrodipicolinate reductase: HUE88_12140.
(5) 2,3,4,5-Tetrahydrodipicolinate => N-Succinyl-2-L-amino-6-oxoheptanedioate. Succinyl-CoA + 2,3,4,5-Tetrahydrodipicolinate + H2O <=> CoA + N-Succinyl-2-L-amino-6-oxoheptanedioate (R04365, EC 2.3.1.117). Catalysed by 2,3,4,5-tetrahydropyridine-2,6-dicarboxylate N-succinyltransferase: HUE88_06630.
(6) N-Succinyl-2-L-amino-6-oxoheptanedioate <=> N-Succinyl-LL-2,6-diaminoheptanedioate. N-Succinyl-LL-2,6-diaminoheptanedioate + 2-Oxoglutarate <=> N-Succinyl-2-L-amino-6-oxoheptanedioate + L-Glutamate (R04475, EC 2.6.1.17). Catalysed by acetylornithine/N-succinyldiaminopimelate aminotransferase: HUE88_04430.
(7) N-Succinyl-LL-2,6-diaminoheptanedioate => LL-2,6-Diaminoheptanedioate. N-Succinyl-LL-2,6-diaminoheptanedioate + H2O <=> Succinate + LL-2,6-Diaminoheptanedioate (R02734, EC 3.5.1.18). Catalysed by succinyl-diaminopimelate desuccinylase: dapE (HUE88_03480).
(8) LL-2,6-Diaminoheptanedioate <=> meso-2,6-Diaminoheptanedioate (R02735, EC 5.1.1.7). Catalysed by diaminopimelate epimerase: HUE88_13415.
(9) meso-2,6-Diaminoheptanedioate => L-Lysine. meso-2,6-Diaminoheptanedioate <=> L-Lysine + CO2 (R00451, EC 4.1.1.20). Catalysed by diaminopimelate decarboxylase: lysA (HUE88_10635).

Further reactions
meso-2,6-Diaminoheptanedioate => UDP-N-acetylmuramoyl-L-alanyl-gamma-D-glutamyl-meso-2,6-diaminopimelate. ATP + UDP-N-acetylmuramoyl-L-alanyl-D-glutamate + meso-2,6-Diaminoheptanedioate <=> ADP + Orthophosphate + UDP-N-acetylmuramoyl-L-alanyl-gamma-D-glutamyl-meso-2,6-diaminopimelate (R02788, EC 6.3.2.13). Catalysed by UDP-N-acetylmuramoyl-L-alanyl-D-glutamate--2,6-diaminopimelate ligase: HUE88_11580.
UDP-N-acetylmuramoyl-L-alanyl-gamma-D-glutamyl-meso-2,6-diaminopimelate => UDP-N-acetylmuramoyl-L-alanyl-D-glutamyl-6-carboxy-L-lysyl-D-alanyl-D-alanine. ATP + UDP-N-acetylmuramoyl-L-alanyl-gamma-D-glutamyl-meso-2,6-diaminopimelate + D-Alanyl-D-alanine <=> ADP + Orthophosphate + UDP-N-acetylmuramoyl-L-alanyl-D-glutamyl-6-carboxy-L-lysyl-D-alanyl-D-alanine (R04617, EC 6.3.2.10). Catalysed by UDP-N-acetylmuramoyl-tripeptide--D-alanyl-D-alanine ligase: HUE88_04680.
L-Homoserine <=> L-Aspartate 4-semialdehyde. L-Homoserine + NAD+ <=> L-Aspartate 4-semialdehyde + NADH + H+ (R01773, EC 1.1.1.3). Catalysed by homoserine dehydrogenase: HUE88_12415.
L-Homoserine <=> L-Aspartate 4-semialdehyde. L-Homoserine + NADP+ <=> L-Aspartate 4-semialdehyde + NADPH + H+ (R01775, EC 1.1.1.3). Catalysed by homoserine dehydrogenase: HUE88_12415.

The pathway described above: Lysine biosynthesis - Candidatus Sulfurimonas baltica
KEGG pathway sbal00300
Class: Metabolism > Amino acid metabolism

Modules complete in this genome
Lysine biosynthesis, succinyl-DAP pathway, aspartate => lysine (M00016)
